Lipoprotein biosynthesis (diacylglyceryl transfer) in Vescimonas fastidiosa

Class: Protein modification. Proteins placed by automatic annotation (unreviewed entries).

Member: phosphatidylglycerol--prolipoprotein diacylglyceryl transferase (EC 2.5.1.145). Genes: lgt (MM35RIKEN_01500, A0A810PMD9)
  L-cysteinyl-[prolipoprotein] + a 1,2-diacyl-sn-glycero-3-phospho-(1'-sn-glycerol) = an S-1,2-diacyl-sn-glyceryl-L-cysteinyl-[prolipoprotein] + sn-glycerol 1-phosphate + H(+) [RHEA:56712]
